IMP biosynthesis via salvage pathway in Frigidibacter albus

Class: Purine metabolism. Proteins placed by automatic annotation (unreviewed entries).

Sub-pathway: IMP from hypoxanthine
Step 1 of 1: hypoxanthine phosphoribosyltransferase (EC 2.4.2.8). Genes: hpt (GS660_08520, A0A6L8VHY3)
  IMP + diphosphate = hypoxanthine + 5-phospho-alpha-D-ribose 1-diphosphate [RHEA:17973]
  GMP + diphosphate = guanine + 5-phospho-alpha-D-ribose 1-diphosphate [RHEA:25424]
